A KEGG organism pathway
Organism: Phocoena sinus (vaquita) (Eukaryotes > Animals > Mammals > Artiodactyla)
Genes are placed on KEGG's reference pathway by orthology. The organism may not use every step.

Interactions and regulation (reference wiring, genes placed by orthology)
- Tetrahydrobiopterin is linked to NOS3 (relation type not given).
- NOS3 activates Nitric oxide.
- Heparan sulfate/Chondroitin sulfate/Hyaluronate binds GPC1 group (GPC1, SDC1, SDC2, SDC4).
- GPC1 group indirectly activates the complex of NOS3 + CAV1/CAV2/CAV3 + CALM3 group (CALM3, CALML4, CALM1, CALM2, 116762110 [CALM], 116749119 [CALM], 116749952 [CALM]) + HSP90AB1 group (HSP90AB1, HSP90AA1, HSP90B1, 116750427 [HSP90A]).
- Calcium cation indirectly activates NOS3.
- KEAP1 dissociates from NFE2L2.
- NFE2L2 induces expression of HMOX1, MGST2 group (MGST2, MGST1, GSTA4, GSTM3, GSTO1, MGST3, GSTP1, 116738854 [GST], 116739320 [GST], 116762838 [GST], 116741718 [GST], 116758576 [GSTP]), NQO1, SQSTM1, TXN2/TXN/116764263 [TXN], NOS3, NPPC, ASS1, THBD and PLAT.
- PECAM1 indirectly activates PIK3CB group (PIK3CB, PIK3CA, PIK3CD, PIK3R1, PIK3R2, 116742613 [PIK3R1_2_3]).
- PIK3CB group indirectly activates AKT2/AKT3/AKT1 and ITGA2B/ITGAV/ITGB3.
- AKT2/AKT3/AKT1 activates NOS3 by phosphorylation.
- ITGA2B/ITGAV/ITGB3 activates SRC.
- SRC activates PTK2 by phosphorylation.
- PTK2 indirectly activates AKT2/AKT3/AKT1.
- PTK2 activates ARHGEF2.
- ARHGEF2 activates RHOA.
- RHOA activates ACTB/ACTG1.
- The complex of CDH5 + KDR + CTNNB1 indirectly activates PRKAA2/PRKAA1 and PIK3CB group.
- MAP2K5 activates MAPK7 by phosphorylation.
- MAPK7 activates NFE2L2 by phosphorylation.
- MEF2A/MEF2C induces expression of KLF2.
- KLF2 induces expression of HMOX1, MGST2 group, NQO1, SQSTM1, TXN2/TXN/116764263 [TXN], NOS3, NPPC, ASS1, THBD and PLAT.
- KLF2 binds NFKB1/RELA.
- NFKB1/RELA induces expression of MMP2/MMP9, CTSL/116755825 [CTSL], 116744937 [CCL2], VCAM1/116742225 [VCAM1], ICAM1, SELE, TNF, IL1A/IL1B, IFNG, PDGFA/PDGFB, EDN1 and VEGFA.
- NFE2L2 indirectly activates DUSP1.
- DUSP1 inhibits MAPK10/MAPK8/MAPK9 and MAPK12 group (MAPK12, MAPK11, MAPK13, MAPK14) by phosphorylation.
- MAPK12 group activates FOS/JUN by phosphorylation.
- FOS/JUN induces expression of MMP2/MMP9, CTSL/116755825 [CTSL], 116744937 [CCL2], VCAM1/116742225 [VCAM1], ICAM1, SELE, TNF, IL1A/IL1B, IFNG, PDGFA/PDGFB, EDN1 and VEGFA.
- MAPK10/MAPK8/MAPK9 activates FOS/JUN by phosphorylation.
- The complex of CDH5 + PECAM1 + KDR indirectly activates ITGAV/ITGB3.
- ITGAV/ITGB3 indirectly activates NFKB1/RELA.
- TNFRSF1A indirectly activates MAP3K7 and MAP3K5.
- MAP3K7 activates IKBKG/CHUK/IKBKB by phosphorylation.
- IKBKG/CHUK/IKBKB indirectly activates NFKB1/RELA.
- MAP3K5 activates MAP2K4/MAP2K7/116753033 [MAP2K4] and MAP2K4/MAP2K6/116753033 [MAP2K4] by phosphorylation.
- MAP2K4/MAP2K6/116753033 [MAP2K4] activates MAPK12 group by phosphorylation.
- MAP2K4/MAP2K7/116753033 [MAP2K4] activates MAPK10/MAPK8/MAPK9 by phosphorylation.
- IL1R1/IL1R2 indirectly activates MAP3K7 and MAP3K5.
- TP53 binds SUMO2 group (SUMO2, SUMO3, SUMO1, 116748700 [SUMO], 116748710 [SUMO], 116749397 [SUMO], 116750312 [SUMO], 116742699 [SUMO], 116743293 [SUMO], 116745387 [SUMO]).
- BMP4 activates BMPR2 group (BMPR2, ACVR2A, ACVR2B, ACVR1, BMPR1A, BMPR1B).
- BMPR2 group indirectly activates the complex of NOX1 + 116743947 [CYBA] + NCF1 + NCF2 + RAC1 group (RAC1, RAC2, RAC3, 116761737 [RAC1]).
- The complex of NOX1 + 116743947 [CYBA] + NCF1 + NCF2 + RAC1 group indirectly activates Superoxide.
- Peroxynitrite indirectly activates PRKCZ.
- PRKCZ inhibits MAPK7 by phosphorylation.
- PRKCZ binds PIAS4.
- The complex of PIAS4 + PRKCZ activates the complex of TP53 + SUMO2 group.
- TP53 indirectly inhibits BCL2.

Genes
- HSP90AB1 (116761650): heat shock protein HSP 90-beta isoform X1 [K04079]
- HSP90AA1 (116749262): heat shock protein HSP 90-alpha [K04079]
- 116750427: LOW QUALITY PROTEIN: heat shock protein HSP 90-beta-like [K04079]
- HSP90B1 (116760340): LOW QUALITY PROTEIN: endoplasmin [K09487]
- NOS3 (116759107): LOW QUALITY PROTEIN: nitric oxide synthase, endothelial [K13242; EC 1.14.13.39]
- CAV1 (116759349): caveolin-1 isoform X1 [K06278]
- CAV2 (116759350): caveolin-2 [K12958]
- CAV3 (116762713): caveolin-3 [K12959]
- CALM3 (116744236): calmodulin-3 [K02183]
- CALML4 (116748386): LOW QUALITY PROTEIN: calmodulin-like protein 4 [K02183]
- CALM1 (116748713): calmodulin-1 isoform X1 [K02183]
- 116762110: calmodulin-1-like [K02183]
- 116749119: calmodulin-like [K02183]
- 116749952: calmodulin-like protein 3 [K02183]
- CALM2 (116764310): calmodulin-2 [K02183]
- GPC1 (116757019): glypican-1 [K08107]
- SDC1 (116764682): syndecan-1 [K06257]
- SDC2 (116742576): syndecan-2 [K16336]
- SDC4 (116740404): LOW QUALITY PROTEIN: syndecan-4 [K16338]
- TRPV4 (116738956): transient receptor potential cation channel subfamily V member 4 isoform X1 [K04973]
- KEAP1 (116751263): kelch-like ECH-associated protein 1 [K10456]
- NFE2L2 (116756972): nuclear factor erythroid 2-related factor 2 isoform X1 [K05638]
- HMOX1 (116760927): heme oxygenase 1 [K00510; EC 1.14.14.18]
- MGST2 (116754002): microsomal glutathione S-transferase 2 [K00799; EC 2.5.1.18]
- MGST1 (116760750): microsomal glutathione S-transferase 1 [K00799; EC 2.5.1.18]
- 116738854: glutathione S-transferase theta-3-like [K00799; EC 2.5.1.18]
- GSTA4 (116761811): glutathione S-transferase A4 isoform X1 [K00799; EC 2.5.1.18]
- 116739320: glutathione S-transferase theta-4 [K00799; EC 2.5.1.18]
- 116762838: glutathione S-transferase A2 [K00799; EC 2.5.1.18]
- GSTM3 (116757815): glutathione S-transferase Mu 3 [K00799; EC 2.5.1.18]
- GSTO1 (116741717): glutathione S-transferase omega-1 [K00799; EC 2.5.1.18]
- 116741718: glutathione S-transferase omega-2-like [K00799; EC 2.5.1.18]
- MGST3 (116742587): microsomal glutathione S-transferase 3 [K00799; EC 2.5.1.18]
- GSTP1 (116758573): glutathione S-transferase P [K23790; EC 2.5.1.18]
- 116758576: glutathione S-transferase P [K23790; EC 2.5.1.18]
- NQO1 (116744682): LOW QUALITY PROTEIN: NAD(P)H dehydrogenase [quinone] 1 [K00355; EC 1.6.5.2]
- SQSTM1 (116750832): sequestosome-1 isoform X1 [K14381]
- TXN2 (116761054): thioredoxin, mitochondrial [K03671]
- TXN (116755588): thioredoxin isoform X1 [K03671]
- 116764263: thioredoxin-like [K03671]
- NPPC (116756862): C-type natriuretic peptide [K12336]
- ASS1 (116755865): argininosuccinate synthase isoform X1 [K01940; EC 6.3.4.5]
- THBD (116740802): thrombomodulin [K03907]
- PLAT (116746816): tissue-type plasminogen activator [K01343; EC 3.4.21.68]
- CDH5 (116744666): cadherin-5 [K06533]
- KDR (116754436): vascular endothelial growth factor receptor 2 isoform X1 [K05098; EC 2.7.10.1]
- CTNNB1 (116761571): LOW QUALITY PROTEIN: catenin beta-1 [K02105]
- PRKAA2 (116739822): 5'-AMP-activated protein kinase catalytic subunit alpha-2 isoform X1 [K07198; EC 2.7.11.31]
- PRKAA1 (116751414): 5'-AMP-activated protein kinase catalytic subunit alpha-1 isoform X1 [K07198; EC 2.7.11.31]
- PECAM1 (116745355): platelet endothelial cell adhesion molecule isoform X1 [K06471]
- PIK3CB (116752953): phosphatidylinositol 4,5-bisphosphate 3-kinase catalytic subunit beta isoform isoform X1 [K00922; EC 2.7.1.153]
- PIK3CA (116752990): phosphatidylinositol 4,5-bisphosphate 3-kinase catalytic subunit alpha isoform [K00922; EC 2.7.1.153]
- PIK3CD (116751286): phosphatidylinositol 4,5-bisphosphate 3-kinase catalytic subunit delta isoform isoform X1 [K00922; EC 2.7.1.153]
- PIK3R1 (116750604): phosphatidylinositol 3-kinase regulatory subunit alpha isoform X1 [K02649]
- 116742613: phosphoinositide-3-kinase regulatory subunit alpha/beta/delta [K02649]
- PIK3R2 (116751944): phosphatidylinositol 3-kinase regulatory subunit beta [K02649]
- AKT2 (116743673): RAC-beta serine/threonine-protein kinase [K04456; EC 2.7.11.1]
- AKT3 (116759669): RAC-gamma serine/threonine-protein kinase isoform X1 [K04456; EC 2.7.11.1]
- AKT1 (116748950): RAC-alpha serine/threonine-protein kinase isoform X1 [K04456; EC 2.7.11.1]
- MAP2K5 (116748945): dual specificity mitogen-activated protein kinase kinase 5 isoform X1 [K04463; EC 2.7.12.2]
- MAPK7 (116745964): mitogen-activated protein kinase 7 [K04464; EC 2.7.11.24]
- MEF2A (116748703): myocyte-specific enhancer factor 2A isoform X1 [K09260]
- MEF2C (116751618): myocyte-specific enhancer factor 2C isoform X1 [K04454]
- KLF2 (116752022): Krueppel-like factor 2 [K17845]
- ITGA2B (116746301): integrin alpha-IIb isoform X1 [K06476]
- ITGAV (116757071): integrin alpha-V isoform X1 [K06487]
- ITGB3 (116746035): integrin beta-3 [K06493]
- SRC (116740153): proto-oncogene tyrosine-protein kinase Src [K05704; EC 2.7.10.2]
- PTK2 (116742653): LOW QUALITY PROTEIN: focal adhesion kinase 1 [K05725; EC 2.7.10.2]
- ARHGEF2 (116744564): rho guanine nucleotide exchange factor 2 isoform X1 [K12791]
- RHOA (116762804): transforming protein RhoA isoform X1 [K04513]
- ACTB (116739532): actin, cytoplasmic 1 isoform X1 [K05692]
- ACTG1 (116745324): actin, cytoplasmic 2 [K05692]
- DUSP1 (116751751): dual specificity protein phosphatase 1 [K21278; EC 3.1.3.16, 3.1.3.48]
- TNFRSF1A (116760562): tumor necrosis factor receptor superfamily member 1A [K03158]
- IL1R1 (116763886): interleukin-1 receptor type 1 [K04386]
- IL1R2 (116763888): interleukin-1 receptor type 2 isoform X1 [K04387]
- MAP3K7 (116763242): LOW QUALITY PROTEIN: mitogen-activated protein kinase kinase kinase 7 [K04427; EC 2.7.11.25]
- IKBKG (116747398): NF-kappa-B essential modulator isoform X1 [K07210]
- CHUK (116741676): inhibitor of nuclear factor kappa-B kinase subunit alpha isoform X1 [K04467; EC 2.7.11.10]
- IKBKB (116746707): inhibitor of nuclear factor kappa-B kinase subunit beta isoform X1 [K07209; EC 2.7.11.10]
- NFKB1 (116754222): nuclear factor NF-kappa-B p105 subunit isoform X1 [K02580]
- RELA (116758150): transcription factor p65 isoform X1 [K04735]
- MAP3K5 (116763459): mitogen-activated protein kinase kinase kinase 5 isoform X1 [K04426; EC 2.7.11.25]
- MAP2K4 (116745732): dual specificity mitogen-activated protein kinase kinase 4 isoform X1 [K04430; EC 2.7.12.2]
- 116753033: LOW QUALITY PROTEIN: dual specificity mitogen-activated protein kinase kinase 4-like [K04430; EC 2.7.12.2]
- MAP2K7 (116750630): dual specificity mitogen-activated protein kinase kinase 7 isoform X1 [K04431; EC 2.7.12.2]
- MAPK10 (116754735): mitogen-activated protein kinase 10 isoform X1 [K04440; EC 2.7.11.24]
- MAPK8 (116741257): mitogen-activated protein kinase 8 isoform X1 [K04440; EC 2.7.11.24]
- MAPK9 (116751302): mitogen-activated protein kinase 9 isoform X1 [K04440; EC 2.7.11.24]
- MAP2K6 (116746300): dual specificity mitogen-activated protein kinase kinase 6 [K04433; EC 2.7.12.2]
- MAPK12 (116760605): mitogen-activated protein kinase 12 isoform X1 [K04441; EC 2.7.11.24]
- MAPK11 (116760782): mitogen-activated protein kinase 11 isoform X1 [K04441; EC 2.7.11.24]
- MAPK13 (116762796): mitogen-activated protein kinase 13 isoform X1 [K04441; EC 2.7.11.24]
- MAPK14 (116762798): mitogen-activated protein kinase 14 isoform X1 [K04441; EC 2.7.11.24]
- FOS (116749519): proto-oncogene c-Fos [K04379]
- JUN (116761115): transcription factor AP-1 [K04448]
- MMP2 (116743436): 72 kDa type IV collagenase [K01398; EC 3.4.24.24]
- MMP9 (116740660): matrix metalloproteinase-9 [K01403; EC 3.4.24.35]
- 116755825: cathepsin L1 [K01365; EC 3.4.22.15]
- CTSL (116756127): cathepsin L1 isoform X1 [K01365; EC 3.4.22.15]
- 116744937: C-C motif chemokine 2 [K14624]
- VCAM1 (116744736): vascular cell adhesion protein 1 [K06527]
- 116742225: vascular cell adhesion molecule 1 [K06527]
- ICAM1 (116751656): intercellular adhesion molecule 1 [K06490]
- SELE (116761340): E-selectin isoform X1 [K06494]
- TNF (116762489): tumor necrosis factor [K03156]
- IL1A (116764634): interleukin-1 alpha [K04383]
- IL1B (116764546): interleukin-1 beta [K04519]
- IFNG (116760539): interferon gamma [K04687]
- PDGFA (116740378): platelet-derived growth factor subunit A isoform X1 [K04359]
- PDGFB (116761017): platelet-derived growth factor subunit B isoform X1 [K17386]
- EDN1 (116762788): endothelin-1 isoform X1 [K16366]
- VEGFA (116762165): vascular endothelial growth factor A [K05448]
- BMP4 (116749741): bone morphogenetic protein 4 [K04662]
- BMPR2 (116756498): bone morphogenetic protein receptor type-2 [K04671; EC 2.7.11.30]
- ACVR2A (116756664): activin receptor type-2A isoform X1 [K04670; EC 2.7.11.30]
- ACVR2B (116761787): activin receptor type-2B isoform X1 [K13596; EC 2.7.11.30]
- ACVR1 (116756790): activin receptor type-1 [K04675; EC 2.7.11.30]
- BMPR1A (116741641): bone morphogenetic protein receptor type-1A [K04673; EC 2.7.11.30]
- BMPR1B (116754357): bone morphogenetic protein receptor type-1B isoform X1 [K13578; EC 2.7.11.30]
- NOX1 (116747878): LOW QUALITY PROTEIN: NADPH oxidase 1 [K08008]
- 116743947: cytochrome b-245 light chain [K08009]
- NCF1 (116739844): neutrophil cytosol factor 1 isoform X1 [K08011]
- NCF2 (116754070): neutrophil cytosol factor 2 isoform X1 [K08010]
- 116761737: LOW QUALITY PROTEIN: ras-related C3 botulinum toxin substrate 1-like [K04392]
- RAC1 (116739565): ras-related C3 botulinum toxin substrate 1 [K04392]
- RAC2 (116760236): ras-related C3 botulinum toxin substrate 2 isoform X1 [K07860]
- RAC3 (116745822): ras-related C3 botulinum toxin substrate 3 isoform X1 [K07861]
- PRKCZ (116752778): protein kinase C zeta type isoform X1 [K18952; EC 2.7.11.13]
- PIAS4 (116750881): E3 SUMO-protein ligase PIAS4 [K16065; EC 2.3.2.27]
- TP53 (116745739): cellular tumor antigen p53 [K04451]
- SUMO2 (116746129): small ubiquitin-related modifier 2 isoform X1 [K12160]
- SUMO3 (116753493): small ubiquitin-related modifier 3 [K12160]
- 116748700: small ubiquitin-related modifier 1-like [K12160]
- 116748710: small ubiquitin-related modifier 1-like [K12160]
- 116749397: small ubiquitin-related modifier 2-like [K12160]
- SUMO1 (116757000): small ubiquitin-related modifier 1 isoform X1 [K12160]
- 116750312: small ubiquitin-related modifier 2-like isoform X1 [K12160]
- 116742699: small ubiquitin-related modifier 2-like [K12160]
- 116743293: small ubiquitin-related modifier 2-like [K12160]
- 116745387: small ubiquitin-related modifier 2-like [K12160]
- BCL2 (116738931): apoptosis regulator Bcl-2 isoform X1 [K02161]

Compounds on the reference map, across all species
Calcium cation; Tetrahydrobiopterin; Hyaluronate; Nitric oxide; Chondroitin sulfate; Superoxide; Heparan sulfate; Peroxynitrite

Name of this pathway: Fluid shear stress and atherosclerosis - Phocoena sinus (vaquita)
KEGG pathway psiu05418
Class: Human Diseases > Cardiovascular disease

Shear stress represents the frictional force that the flow of blood exerts at the endothelial surface of the vessel wall and plays a central role in vascular biology and contributes to the progress of atherosclerosis. Sustained laminar flow with high shear stress upregulates expressions of endothelial cell (EC) genes and proteins that are protective against atherosclerosis. The key shear stress-induced transcription factors that govern the expression of these genes are Kruppel-like factor 2 (KLF2) and nuclear factor erythroid 2-like 2 (Nrf2). On the other hand, disturbed flow with associated reciprocating, low shear stress generally upregulates the EC genes and proteins that promote oxidative and inflammatory states in the artery wall, resulting in atherogenesis. Important transcriptional events that reflect this condition of ECs in disturbed flow include the activation of activator protein 1 (AP-1) and nuclear factor kappaB (NF-kappaB).

Related pathways
- MAPK signaling pathway; NF-kappa B signaling pathway; PI3K-Akt signaling pathway; Apoptosis; Vascular smooth muscle contraction; Focal adhesion; Cell adhesion molecules; Leukocyte transendothelial migration
